EMBL GEMs Corynebacterium lipophiloflavum DSM 44291: Transport, Outer Membrane Porin
Organism: Corynebacterium lipophiloflavum DSM 44291
26 reactions and 1 gene.
The model file names no subsystems; reactions are grouped by the subsystem or pathway that their identifiers have in BiGG, VMH, KEGG or MetaCyc, so a group may be only a fragment of its pathway.

1. LalaDgluMdapDala (pentapeptide) transport via diffusion (extracellular to periplasm) (4PEPTtex)
   L-alanine-D-glutamate-meso-2,6-diaminoheptanedioate-D-alanine [extracellular space] <-> L-alanine-D-glutamate-meso-2,6-diaminoheptanedioate-D-alanine [periplasm]

2. GlcNAc-anhMurNAc transport via diffusion (extracellular to periplasm) (ANHGMtex)
   N-Acetyl-D-glucosamine(anhydrous)N-Acetylmuramic acid [extracellular space] <-> N-Acetyl-D-glucosamine(anhydrous)N-Acetylmuramic acid [periplasm]

3. Arsenite transport via diffusion (extracellular to periplasm) (ASO3tex)
   Arsenite [extracellular space] <-> Arsenite [periplasm]

4. Cadmium (Cd+2) transport via diffusion (extracellular to periplasm) (CD2tex)
   Cadmium [extracellular space] <-> Cadmium [periplasm]

5. Choline transport via diffusion (extracellular to periplasm) (CHLtex)
   Choline [extracellular space] <-> Choline [periplasm]

6. D-Alanine transport via diffusion (extracellular to periplasm) (DALAtex)
   D-Alanine [extracellular space] <-> D-Alanine [periplasm]

7. Formaldehyde transport via diffusion (extracellular to periplasm) (FALDtex)
   Formaldehyde [extracellular space] <-> Formaldehyde [periplasm]

8. Iron (III) transport via diffusion (extracellular to periplasm) (FE3tex)
   Fe3+ [extracellular space] <-> Fe3+ [periplasm]

9. Glycero-3-phosphoethanolamine transport via diffusion (extracellular to periplasm) (G3PEtex)
   Sn-Glycero-3-phosphoethanolamine [extracellular space] <-> Sn-Glycero-3-phosphoethanolamine [periplasm]

10. Glutathione transport via diffusion (extracellular to periplasm) (GTHRDtex)
   Reduced glutathione [extracellular space] <-> Reduced glutathione [periplasm]

11. H2O transport via diffusion (extracellular to periplasm) (H2Otex)
   H2O [extracellular space] <-> H2O [periplasm]
   Genes: none (spontaneous)

12. Mercury (Hg+2) transport via diffusion (extracellular to periplasm) (HG2tex)
   Hg2+ [extracellular space] <-> Hg2+ [periplasm]

13. Potassium transport via diffusion (extracellular to periplasm) (Ktex)
   Potassium [extracellular space] <-> Potassium [periplasm]

14. L-lysine transport via diffusion (extracellular to periplasm) (LYStex)
   L-Lysine [extracellular space] <-> L-Lysine [periplasm]

15. Melibiose transport via diffusion (extracellular to periplasm) (MELIBtex)
   Melibiose [extracellular space] <-> Melibiose [periplasm]

16. Ammonia transport via diffusion (extracellular to periplasm) (NH4tex)
   Ammonium [extracellular space] <-> Ammonium [periplasm]
   Genes: none (spontaneous)

17. Octanoate transport via diffusion (extracellular to periplasm) (OCTAtex)
   Octanoate (n-C8:0) [extracellular space] <-> Octanoate (n-C8:0) [periplasm]

18. Ornithine transport via diffusion (extracellular to periplasm) (ORNtex)
   Ornithine [extracellular space] <-> Ornithine [periplasm]

19. Propionate transport via diffusion (PPAtex)
   Propionate (n-C3:0) [extracellular space] <-> Propionate (n-C3:0) [periplasm]

20. Pyridoxamine transport via diffusion (extracellular) (PYDAMtex)
   Pyridoxamine [extracellular space] <-> Pyridoxamine [periplasm]

21. L-threonine transport via diffusion (extracellular to periplasm) (THRtex)
   L-Threonine [extracellular space] <-> L-Threonine [periplasm]

22. UMP transport via diffusion (extracellular to periplasm) (UMPtex)
   UMP [extracellular space] <-> UMP [periplasm]

23. Uracil transport via diffusion (extracellular to periplasm) (URAtex)
   Uracil [extracellular space] <-> Uracil [periplasm]

24. Urea transport via diffusion (extracellular to periplasm) (UREAtex)
   Urea [extracellular space] <-> Urea [periplasm]
   Genes: WP_006840016.1

25. L-valine transport via diffusion (extracellular to periplasm) (VALtex)
   L-Valine [extracellular space] <-> L-Valine [periplasm]

26. Zinc (Zn+2) transport via diffusion (extracellular to periplasm) (Zn2tex)
   Zinc [extracellular space] <-> Zinc [periplasm]